One subsystem of EMBL GEMs Streptomyces roseoverticillatus NRRL B 3500, a genome-scale metabolic model of Streptomyces roseoverticillatus NRRL B 3500: 4 reactions and 3 genes.
The model file names no subsystems; reactions are grouped by the subsystem or pathway that their identifiers have in BiGG, VMH, KEGG or MetaCyc, so a group may be only a fragment of its pathway.

1. Glyoxalate carboligase, EC 4.1.1.47
   2 Glyoxylate + H+ => 2-Hydroxy-3-oxopropanoate + CO2  (cytosol)
   Genes: WP_030367926.1

2. Glycerate kinase, EC 2.7.1.31
   ATP + (R)-Glycerate => 3-Phospho-D-glycerate + ADP + H+  (cytosol)
   Genes: WP_030367826.1

3. Glycolate dehydrogenase (NAD), EC 1.1.1.79
   Glyoxylate + H+ + NADH => Glycolate + NAD+  (cytosol)
   Genes: WP_030368823.1

4. OXACOAL, EC 6.2.1.8
   ATP + CoA + Oxalate => AMP + Oxalyl-CoA + Diphosphate  (cytosol)

Genes: WP_030367926.1, WP_030367826.1, WP_030368823.1

Subsystem: Glyoxylate Metabolism